A KEGG organism pathway
Organism: Treponema socranskii subsp. buccale (Prokaryotes > Bacteria > Spirochaetota > Treponema)
Projected from a reference pathway through KEGG orthologs, so not all of it need apply to this organism.

[Genes]
- HRI97_03990: 16S ribosomal RNA [K01977]
- HRI97_08305: 16S ribosomal RNA [K01977]
- HRI97_11670: 16S ribosomal RNA [K01977]
- HRI97_04000: 23S ribosomal RNA [K01980]
- HRI97_08295: 23S ribosomal RNA [K01980]
- HRI97_11660: 23S ribosomal RNA [K01980]
- rrf (HRI97_04005): 5S ribosomal RNA [K01985]
- rrf (HRI97_08290): 5S ribosomal RNA [K01985]
- rrf (HRI97_11655): 5S ribosomal RNA [K01985]
- HRI97_00760: S1 RNA-binding domain-containing protein [K02945]
- rpsA (HRI97_06750): 30S ribosomal protein S1 [K02945]
- rpsB (HRI97_05795): 30S ribosomal protein S2 [K02967]
- rpsC (HRI97_02250): 30S ribosomal protein S3 [K02982]
- rpsD (HRI97_08115): 30S ribosomal protein S4 [K02986]
- rpsE (HRI97_02305): 30S ribosomal protein S5 [K02988]
- HRI97_06245: 30S ribosomal protein S6 [K02990]
- rpsG (HRI97_02905): 30S ribosomal protein S7 [K02992]
- rpsH (HRI97_02290): 30S ribosomal protein S8 [K02994]
- rpsI (HRI97_10645): 30S ribosomal protein S9 [K02996]
- rpsJ (HRI97_02215): 30S ribosomal protein S10 [K02946]
- rpsK (HRI97_02335): 30S ribosomal protein S11 [K02948]
- HRI97_02900: 30S ribosomal protein S12 [K02950]
- rpsM (HRI97_02330): 30S ribosomal protein S13 [K02952]
- HRI97_02285: type Z 30S ribosomal protein S14 [K02954]
- rpsO (HRI97_03710): 30S ribosomal protein S15 [K02956]
- rpsP (HRI97_09225): 30S ribosomal protein S16 [K02959]
- rpsQ (HRI97_02265): 30S ribosomal protein S17 [K02961]
- HRI97_06235: 30S ribosomal protein S18 [K02963]
- rpsS (HRI97_02240): 30S ribosomal protein S19 [K02965]
- rpsT (HRI97_02525): 30S ribosomal protein S20 [K02968]
- HRI97_01845: 30S ribosomal protein S21 [K02970]
- HRI97_02875: 50S ribosomal protein L1 [K02863]
- rplB (HRI97_02235): 50S ribosomal protein L2 [K02886]
- rplC (HRI97_02220): 50S ribosomal protein L3 [K02906]
- rplD (HRI97_02225): 50S ribosomal protein L4 [K02926]
- rplE (HRI97_02280): 50S ribosomal protein L5 [K02931]
- rplF (HRI97_02295): 50S ribosomal protein L6 [K02933]
- HRI97_06230: 50S ribosomal protein L9 [K02939]
- HRI97_02880: 50S ribosomal protein L10 [K02864]
- rplK (HRI97_02870): 50S ribosomal protein L11 [K02867]
- rplL (HRI97_02885): 50S ribosomal protein L7/L12 [K02935]
- rplM (HRI97_10650): 50S ribosomal protein L13 [K02871]
- rplN (HRI97_02270): 50S ribosomal protein L14 [K02874]
- rplO (HRI97_02315): 50S ribosomal protein L15 [K02876]
- rplP (HRI97_02255): 50S ribosomal protein L16 [K02878]
- rplQ (HRI97_02345): 50S ribosomal protein L17 [K02879]
- HRI97_02300: 50S ribosomal protein L18 [K02881]
- rplS (HRI97_09205): 50S ribosomal protein L19 [K02884]
- rplT (HRI97_08220): 50S ribosomal protein L20 [K02887]
- rplU (HRI97_02910): 50S ribosomal protein L21 [K02888]
- rplV (HRI97_02245): 50S ribosomal protein L22 [K02890]
- HRI97_02230: 50S ribosomal protein L23 [K02892]
- HRI97_02275: 50S ribosomal protein L24 [K02895]
- rpmA (HRI97_02920): 50S ribosomal protein L27 [K02899]
- HRI97_09710: 50S ribosomal protein L28 [K02902]
- HRI97_02260: 50S ribosomal protein L29 [K02904]
- rpmD (HRI97_02310): 50S ribosomal protein L30 [K02907]
- rpmE (HRI97_02550): 50S ribosomal protein L31 [K02909]
- rpmF (HRI97_05830): 50S ribosomal protein L32 [K02911]
- rpmG (HRI97_02850): 50S ribosomal protein L33 [K02913]
- rpmH (HRI97_00065): 50S ribosomal protein L34 [K02914]
- rpmI (HRI97_08215): 50S ribosomal protein L35 [K02916]
- rpmJ (HRI97_02325): 50S ribosomal protein L36 [K02919]

The pathway described above: Ribosome - Treponema socranskii subsp. buccale
KEGG pathway tsk03010
Class: Genetic Information Processing > Translation
